Pathway: Glyoxylate and dicarboxylate metabolism - Tessaracoccus flavescens
KEGG pathway tfa00630
Organism: Tessaracoccus flavescens (Prokaryotes > Bacteria > Actinomycetota > Tessaracoccus)
Genes are placed on KEGG's reference pathway by orthology. The organism may not use every step.
Class: Metabolism > Carbohydrate metabolism

Glyoxylate cycle (module M00012, partly present)
Step 1: Acetyl-CoA + Oxaloacetate <=> Citrate. Citrate + CoA <=> Acetyl-CoA + H2O + Oxaloacetate (R00351, EC 2.3.3.1). Catalysed by citrate synthase: BW733_00405, BW733_09335.
Step 2: Citrate <=> cis-Aconitate. Citrate <=> cis-Aconitate + H2O (R01325, EC 4.2.1.3). Catalysed by aconitate hydratase: BW733_17415.
Step 3: cis-Aconitate <=> Isocitrate. Isocitrate <=> cis-Aconitate + H2O (R01900, EC 4.2.1.3). Catalysed by aconitate hydratase: BW733_17415.
Step 4: Isocitrate => Glyoxylate. Reaction R00479. No gene is listed for this step.
Step 5: Acetyl-CoA + Glyoxylate => (S)-Malate. Reaction R00472 or R00473 then R10612. No gene is listed for this step.
Step 6: (S)-Malate <=> Oxaloacetate. (S)-Malate + NAD+ <=> Oxaloacetate + NADH + H+ (R00342, EC 1.1.1.37). Catalysed by malate dehydrogenase: BW733_13245.

Propanoyl-CoA metabolism, propanoyl-CoA => succinyl-CoA (module M00741, partly present)
Step 1: Propanoyl-CoA => (S)-Methylmalonyl-CoA. ATP + Propanoyl-CoA + HCO3- <=> ADP + Orthophosphate + (S)-Methylmalonyl-CoA (R01859, EC 6.4.1.3). Catalysed by acetyl-CoA/propionyl-CoA/long-chain acyl-CoA carboxylase, biotin carboxylase, biotin carboxyl carrier protein: BW733_13430; propionyl-CoA/long-chain acyl-CoA carboxylase carboxyl transferase subunit: BW733_13475.
Step 2: (S)-Methylmalonyl-CoA => (R)-Methylmalonyl-CoA. (R)-Methylmalonyl-CoA <=> (S)-Methylmalonyl-CoA (R02765, EC 5.1.99.1). Catalysed by methylmalonyl-CoA/ethylmalonyl-CoA epimerase: BW733_15925.
Step 3: (R)-Methylmalonyl-CoA <=> Succinyl-CoA (R00833, EC 5.4.99.2). Catalysed by methylmalonyl-CoA mutase: BW733_10000, BW733_10005.

Further reactions
  Acetyl-CoA => Acetoacetyl-CoA. 2 Acetyl-CoA <=> CoA + Acetoacetyl-CoA (R00238, EC 2.3.1.9). Catalysed by acetyl-CoA C-acetyltransferase: BW733_04295.
  (2S)-Ethylmalonyl-CoA <=> (2R)-Ethylmalonyl-CoA (R09979, EC 5.1.99.1). Catalysed by methylmalonyl-CoA/ethylmalonyl-CoA epimerase: BW733_15925.
  Hydrogen peroxide => Oxygen. 2 Hydrogen peroxide <=> Oxygen + 2 H2O (R00009, EC 1.11.1.6). Catalysed by catalase: BW733_02580.
  Glycine => L-Serine. 5,10-Methylenetetrahydrofolate + Glycine + H2O <=> Tetrahydrofolate + L-Serine (R00945, EC 2.1.2.1). Catalysed by glycine hydroxymethyltransferase: BW733_11125.
  Glycine => Ammonia. Glycine + Tetrahydrofolate + NAD+ <=> 5,10-Methylenetetrahydrofolate + Ammonia + CO2 + NADH + H+ (R01221, EC 1.4.1.27). Catalysed by glycine cleavage system P protein (glycine dehydrogenase): BW733_02005; dihydrolipoyl dehydrogenase: BW733_02490, BW733_10890, BW733_16945; glycine cleavage system T protein (aminomethyltransferase): gcvT (BW733_01995); glycine cleavage system H protein: BW733_02000.
  2-Oxoglutarate + Glyoxylate => 2-Hydroxy-3-oxoadipate. 2-Hydroxy-3-oxoadipate + CO2 <=> 2-Oxoglutarate + Glyoxylate (R00474, EC 2.2.1.5). Catalysed by multifunctional 2-oxoglutarate metabolism enzyme: kgd (BW733_15760).
  L-Glutamate => L-Glutamine. ATP + L-Glutamate + Ammonia <=> ADP + Orthophosphate + L-Glutamine (R00253, EC 6.3.1.2). Catalysed by glutamine synthetase: BW733_02555, BW733_02605.
  D-Glycerate => 2-Phospho-D-glycerate. D-Glycerate + ATP <=> 2-Phospho-D-glycerate + ADP (R08572, EC 2.7.1.165). Catalysed by glycerate 2-kinase: BW733_02435, BW733_09845.
  Acetate => Acetyl-CoA. ATP + Acetate + CoA <=> AMP + Diphosphate + Acetyl-CoA (R00235, EC 6.2.1.1). Catalysed by acetyl-CoA synthetase: BW733_13415.
  N-Formylderivatives => Formate. 10-Formyltetrahydrofolate + H2O <=> Formate + Tetrahydrofolate (R00944, EC 3.5.1.10). Catalysed by formyltetrahydrofolate deformylase: BW733_13255.

Modules complete in this genome
  Glycine cleavage system (M00621)
